EMBL GEMs Aliiroseovarius crassostreae CV919 312: Transport, extracellular
Organism: Aliiroseovarius crassostreae CV919 312
17 reactions and 6 genes.
The model file names no subsystems; reactions are grouped by the subsystem or pathway that their identifiers have in BiGG, VMH, KEGG or MetaCyc, so a group may be only a fragment of its pathway.

1. Acetaldehyde reversible transport
   Acetaldehyde [extracellular space] ⇌ Acetaldehyde [cytosol]
   Genes: none (spontaneous)

2. Benzoate transport (diffusion)
   Benzoate [extracellular space] ⇌ Benzoate [cytosol]
   Genes: none (spontaneous)

3. Choline transport via proton symport
   Choline [extracellular space] + H+ [extracellular space] ⇌ Choline [cytosol] + H+ [cytosol]

4. CO2 transporter via diffusion
   CO2 [extracellular space] ⇌ CO2 [cytosol]
   Genes: none (spontaneous)

5. Ethanolamine transport via diffusion  extracellular
   Ethanolamine [extracellular space] ⇌ Ethanolamine [cytosol]

6. H2O transport via diffusion
   H2O [extracellular space] ⇌ H2O [cytosol]
   Genes: WP_055192874.1 (can also be spontaneous)

7. H2St
   Hydrogen sulfide [extracellular space] ⇌ Hydrogen sulfide [cytosol]
   Genes: none (spontaneous)

8. Potassium reversible transport  via proton symport
   H+ [extracellular space] + Potassium [extracellular space] → H+ [cytosol] + Potassium [cytosol]
   Genes: K3J57_RS10215

9. L lactate reversible transport via proton symport
   H+ [extracellular space] + L-Lactate [extracellular space] ⇌ H+ [cytosol] + L-Lactate [cytosol]

10. Ammonia reversible transport
   Ammonium [extracellular space] ⇌ Ammonium [cytosol]
   Genes: none (spontaneous)

11. O2 transport  diffusion
   O2 [extracellular space] ⇌ O2 [cytosol]
   Genes: none (spontaneous)

12. Phosphate reversible transport via symport
   H+ [extracellular space] + Phosphate [extracellular space] ⇌ H+ [cytosol] + Phosphate [cytosol]
   Genes: WP_055190322.1

13. SO4t4 2
   2 Sodium [extracellular space] + Sulfate [extracellular space] → 2 Sodium [cytosol] + Sulfate [cytosol]
   Genes: WP_055190058.1

14. Spermidine transport out via proton antiport
   Spermidine [cytosol] + H+ [extracellular space] → H+ [cytosol] + Spermidine [extracellular space]
   Genes: WP_055188442.1

15. Succinate transport via proton symport
   H+ [extracellular space] + Succinate [extracellular space] ⇌ H+ [cytosol] + Succinate [cytosol]

16. Uracil transport via facilated diffusion
   Uracil [extracellular space] ⇌ Uracil [cytosol]
   Genes: K3J57_RS12715

17. Urea transport via facilitate diffusion
   Urea [extracellular space] ⇌ Urea [cytosol]

Genes: WP_055192874.1, K3J57_RS10215, WP_055190322.1, WP_055190058.1, WP_055188442.1, K3J57_RS12715